Organism: Salvia miltiorrhiza Bunge
Source: RedsageCyc enzyme list, placed on PMN pathways by enzyme name (computationally predicted pathway/genome database)

Reactions in order:
1. ATP + acetyl-CoA + hydrogen carbonate => ADP + phosphate + malonyl-CoA + H+ (EC 6.4.1.2)
   enzyme: acetyl-CoA carboxylase, encoded by SMIL_00025579, SMIL_00029305, SMIL_00028968, SMIL_00004575, SMIL_00004576, SMIL_00014704, SMIL_00001444, SMIL_00024565, SMIL_00022024, SMIL_00023732, SMIL_00011178, SMIL_00004950, SMIL_00002865, SMIL_00011280, SMIL_00027145, SMIL_00007083, SMIL_00013283, SMIL_00029007, SMIL_00026924
2. malonyl-CoA + a soluble [acyl-carrier protein] => coenzyme A + a malonyl-[acp] (EC 2.3.1.39)
   enzyme: [acyl-carrier-protein] S-malonyltransferase, encoded by SMIL_00022414
   follows step 8, 7, 3
3. an acetyl-[acp] + a malonyl-[acp] + H+ => a soluble [acyl-carrier protein] + an acetoacetyl-[acp] + CO2 (EC 2.3.1.41, 2.3.1.179)
   no enzyme is linked to this step in the database
4. an acetoacetyl-[acp] + NADPH + H+ => a (3R)-3-hydroxybutanoyl-[acp] + NADP+ (EC 1.1.1.100)
   no enzyme is linked to this step in the database
5. a (3R)-3-hydroxybutanoyl-[acp] => H2O + a (2E)-but-2-enoyl-[acp] (EC 4.2.1.59)
   no enzyme is linked to this step in the database
6. a (2E)-but-2-enoyl-[acp] + NADPH + H+ => a butanoyl-[acp] + NADP+ (EC 1.3.1.39, 1.3.1.10)
   no enzyme is linked to this step in the database
7. a butanoyl-[acp] + a malonyl-[acp] + H+ => a 3-oxohexanoyl-[acp] + CO2 + a soluble [acyl-carrier protein] (EC 2.3.1.179, 2.3.1.41)
   no enzyme is linked to this step in the database
   follows step 2
8. a 3-oxohexanoyl-[acp] + 2 NADPH + 3 H+ + a malonyl-[acp] => a 3-oxooctanoyl-[acp] + 2 NADP+ + H2O + CO2 + a soluble [acyl-carrier protein]
   no enzyme is linked to this step in the database
   follows step 2
9. a 3-oxooctanoyl-[acp] + 2 NADPH + 2 H+ => an octanoyl-[acp] + 2 NADP+ + H2O
   no enzyme is linked to this step in the database

Genes (20): SMIL_00025579, SMIL_00029305, SMIL_00028968, SMIL_00004575, SMIL_00004576, SMIL_00014704, SMIL_00001444, SMIL_00024565, SMIL_00022024, SMIL_00023732, SMIL_00011178, SMIL_00004950, SMIL_00002865, SMIL_00011280, SMIL_00027145, SMIL_00007083, SMIL_00013283, SMIL_00029007, SMIL_00026924, SMIL_00022414

Pathway name: octanoyl-[acyl-carrier protein] biosynthesis (mitochondria, yeast)

Identifier: PWY-7388
Synonyms: octanoyl-ACP biosynthesis (mitochondria, yeast)
Pathway class: Fatty Acid Biosynthesis
Evidence in the reference record: computational
